Dimethylallyl diphosphate biosynthesis in Alectura lathami

Class: Isoprenoid biosynthesis. Proteins placed by automatic annotation (unreviewed entries).

Sub-pathway: dimethylallyl diphosphate from isopentenyl diphosphate
Step 1 of 1: isopentenyl-diphosphate Delta-isomerase (EC 5.3.3.2). Genes: Idi1 (ALELAT_R00999, A0A7L0WNH7)
  isopentenyl diphosphate = dimethylallyl diphosphate [RHEA:23284]
